One subsystem of KBase model GCF_001705175.1, a genome-scale metabolic model of Flavobacterium anhuiense: 14 reactions and 17 genes.
The model file names no subsystems; reactions are grouped by the subsystem or pathway that their identifiers have in BiGG, VMH, KEGG or MetaCyc, so a group may be only a fragment of its pathway.

- ATP + D-Ribose <-> ADP + H+ + ribose-5-phosphate in the cytosol. ATP:D-ribose 5-phosphotransferase (EC 2.7.1.15), encoded by BB050_RS07220.
- ribose-5-phosphate <-> D-Ribulose5-phosphate in the cytosol. D-ribose-5-phosphate aldose-ketose-isomerase (EC 5.3.1.6), encoded by rpiB [BB050_RS07820].
- D-Ribulose5-phosphate <-> D-Xylulose5-phosphate in the cytosol. D-Ribulose-5-phosphate 3-epimerase (EC 5.1.3.1), encoded by rpe [BB050_RS05820].
- Glyceraldehyde3-phosphate + Sedoheptulose7-phosphate <-> ribose-5-phosphate + D-Xylulose5-phosphate in the cytosol. Sedoheptulose-7-phosphate:D-glyceraldehyde-3-phosphate glycolaldehyde transferase (EC 2.2.1.1), encoded by BB050_RS15350 or BB050_RS12115 or BB050_RS12120.
- ATP + ribose-5-phosphate <-> AMP + H+ + PRPP in the cytosol. ATP:D-ribose-5-phosphate diphosphotransferase (EC 2.7.6.1), encoded by prs [BB050_RS08895] and BB050_RS07245.
- ATP + 2-keto-3-deoxygluconate <-> ADP + H+ + 2-Keto-3-deoxy-6-phosphogluconate in the cytosol. ATP:2-dehydro-3-deoxy-D-gluconate 6-phosphotransferase (EC 2.7.1.178, 2.7.1.45), encoded by BB050_RS15910.
- 2-Keto-3-deoxy-6-phosphogluconate <-> Pyruvate + Glyceraldehyde3-phosphate in the cytosol. 2-dehydro-3-deoxy-D-gluconate-6-phosphate D-glyceraldehyde-3-phosphate-lyase (EC 4.1.2.-, 4.1.2.14), encoded by BB050_RS16185 and BB050_RS15915.
- Glyceraldehyde3-phosphate + Sedoheptulose7-phosphate <-> D-fructose-6-phosphate + D-Erythrose4-phosphate in the cytosol. sedoheptulose-7-phosphate:D-glyceraldehyde-3-phosphate glyceronetransferase (EC 2.2.1.2), encoded by fsa [BB050_RS14930] and fsa [BB050_RS02885].
- deoxyribose-5-phosphate <-> Acetaldehyde + Glyceraldehyde3-phosphate in the cytosol. 2-deoxy-D-ribose-5-phosphate acetaldehyde-lyase (D-glyceraldehyde-3-phosphate-forming) (EC 4.1.2.4), encoded by deoC [BB050_RS04685].
- ADP + H+ + deoxyribose-5-phosphate <-> ATP + Thyminose in the cytosol. Deoxyribokinase (EC 2.7.1.15), encoded by BB050_RS07220.
- NADP + beta-D-Glucose 6-phosphate <-> NADPH + H+ + 6-phospho-D-glucono-1-5-lactone in the cytosol. beta-D-Glucose-6-phosphate:NADP+ 1-oxoreductase (EC 1.1.1.49), encoded by zwf [BB050_RS20260].
- H2O + 6-phospho-D-glucono-1-5-lactone -> H+ + 6-Phospho-D-gluconate in the cytosol. 6-Phospho-D-glucono-1,5-lactone lactonohydrolase (EC 3.1.1.31), encoded by pgl [BB050_RS20265].
- NADP + 6-Phospho-D-gluconate -> NADPH + CO2 + D-Ribulose5-phosphate in the cytosol. 6-Phospho-D-gluconate:NADP+ 2-oxidoreductase (decarboxylating) (EC 1.1.1.351, 1.1.1.44), encoded by gndA [BB050_RS20255].
- H2O + Gluconolactone -> H+ + GLCN in the cytosol. D-Glucono-1,5-lactone lactonohydrolase (EC 3.1.1.17), encoded by BB050_RS15755.

Subsystem: Pentose phosphate pathway